Flagellar assembly - Methylobacterium sp. 4-46
KEGG pathway met02040
Organism: Methylobacterium sp. 4-46 (Prokaryotes > Bacteria > Alphaproteobacteria > Methylobacterium)
Derived from the reference map by orthology, which does not show that the pathway is active here.
Class: Cellular Processes > Cell motility

Genes:
- M446_3675: flagellar hook-basal body complex protein FliE [K02408]
- M446_5153: flagellar hook-basal body complex protein FliE [K02408]
- M446_3225: flagellar M-ring protein FliF [K02409]
- M446_5126: flagellar M-ring protein FliF [K02409]
- M446_3216: flagellar motor switch protein FliG [K02410]
- M446_5125: flagellar motor switch protein FliG [K02410]
- M446_5124: putative flagellar assembly protein FliH [K02411]
- M446_3947: flagellar protein export ATPase FliI [K02412; EC 7.4.2.8]
- M446_6505: ATPase, FliI/YscN family [K02412; EC 7.4.2.8]
- M446_3948: flagellar export protein FliJ [K02413]
- M446_5119: flagellar hook-length control protein [K02414]
- M446_3026: flagellar basal body-associated protein FliL [K02415]
- M446_4199: flagellar basal body-associated protein FliL [K02415]
- M446_3213: flagellar motor switch protein FliM [K02416]
- M446_4200: flagellar motor switch protein FliM [K02416]
- M446_3215: flagellar motor switch protein FliN [K02417]
- M446_5123: flagellar motor switch protein FliN [K02417]
- M446_5312: surface presentation of antigens (SPOA) protein [K02417]
- M446_5156: conserved hypothetical protein [K02418]
- M446_3025: flagellar biosynthetic protein FliP [K02419]
- M446_5157: flagellar biosynthetic protein FliP [K02419]
- M446_5152: flagellar biosynthetic protein FliQ [K02420]
- M446_6512: export protein FliQ family 3 [K02420]
- M446_5151: flagellar biosynthetic protein FliR [K02421]
- M446_6516: putative flagellar biosynthetic protein [K02421]
- M446_3956: flagellar biosynthesis protein FlhA [K02400]
- M446_6515: flagellar biosynthesis protein FlhA [K02400]
- M446_3217: flagellar biosynthetic protein FlhB [K02401]
- M446_5150: flagellar biosynthetic protein FlhB [K02401]
- M446_3677: flagella basal body P-ring formation protein FlgA [K02386]
- M446_4196: flagella basal body P-ring formation protein FlgA [K02386]
- M446_3673: flagellar basal body rod protein [K02387]
- M446_5155: flagellar basal body rod protein [K02387]
- M446_3674: flagellar basal-body rod protein FlgC [K02388]
- M446_5154: flagellar basal-body rod protein FlgC [K02388]
- M446_5120: flagellar hook capping protein [K02389]
- M446_6511: flagellar hook capping protein [K02389]
- M446_4184: flagellar basal body FlaE domain protein [K02390]
- M446_6506: protein of unknown function DUF1078 domain protein [K02390]
- M446_4198: flagellar basal body rod protein [K02391]
- M446_6504: flagellar basal body rod protein [K02391]
- M446_3676: flagellar basal-body rod protein FlgG [K02392]
- M446_4197: flagellar basal-body rod protein FlgG [K02392]
- M446_3680: flagellar L-ring protein [K02393]
- M446_4195: flagellar L-ring protein [K02393]
- M446_3678: flagellar P-ring protein [K02394]
- M446_4190: flagellar P-ring protein [K02394]
- M446_4189: conserved hypothetical protein [K02395]
- M446_6518: conserved hypothetical protein [K02395]
- M446_4185: flagellar hook-associated protein FlgK [K02396]
- M446_6507: flagellar hook-associated protein FlgK [K02396]
- M446_4186: conserved hypothetical protein [K02397]
- M446_6508: flagellar hook-associated 3 family protein [K02397]
- M446_0543: flagellin hook IN repeat protein [K02406]
- M446_3937: flagellin domain protein [K02406]
- M446_5088: conserved hypothetical protein [K02406]
- M446_5135: flagellin domain protein [K02406]
- M446_5136: flagellin domain protein [K02406]
- M446_5137: flagellin domain protein [K02406]
- M446_3056: MotA/TolQ/ExbB proton channel [K02556]
- M446_3212: chemotaxis MotA protein [K02556]
- M446_3057: OmpA/MotB domain protein [K02557]
- M446_3223: OmpA/MotB domain protein [K02557]
- M446_3222: putative chemotaxis protein precursor [K10564]
- M446_3221: hypothetical protein [K10565]
- M446_6775: RNA polymerase, sigma 70 subunit, RpoD [K03086]
- M446_2182: RNA polymerase, sigma 54 subunit, RpoN [K03092]
- M446_5122: two component, sigma54 specific, transcriptional regulator, Fis family [K10943]
